# Vitamin B6 metabolism - Symbiobacterium thermophilum
KEGG pathway sth00750
Organism: Symbiobacterium thermophilum (Prokaryotes > Bacteria > Clostridia > Symbiobacterium)
Derived from the reference map by orthology, which does not show that the pathway is active here.
Class: Metabolism > Metabolism of cofactors and vitamins

Reactions
  O-Phospho-4-hydroxy-L-threonine => 2-Amino-3-oxo-4-phosphonooxybutyrate. O-Phospho-4-hydroxy-L-threonine + NAD+ <=> 2-Amino-3-oxo-4-phosphonooxybutyrate + NADH + H+ (R05681, EC 1.1.1.262). Catalysed by 4-hydroxythreonine-4-phosphate dehydrogenase: STH2235, STH2236.
  2-Amino-3-oxo-4-phosphonooxybutyrate => 3-Amino-2-oxopropyl phosphate. 2-Amino-3-oxo-4-phosphonooxybutyrate <=> 3-Amino-2-oxopropyl phosphate + CO2 (R07406, EC 1.1.1.262). Catalysed by 4-hydroxythreonine-4-phosphate dehydrogenase: STH2235, STH2236.
  O-Phospho-4-hydroxy-L-threonine => 4-Hydroxy-L-threonine. O-Phospho-4-hydroxy-L-threonine + H2O <=> 4-Hydroxy-L-threonine + Orthophosphate (R05086, EC 4.2.3.1). Catalysed by threonine synthase: STH2557.
  Pyridoxal => Pyridoxal phosphate. ATP + Pyridoxal <=> ADP + Pyridoxal phosphate (R00174, EC 2.7.1.35). Catalysed by pyridoxine kinase: STH2862.
  Pyridoxine => Pyridoxine phosphate. ATP + Pyridoxine <=> ADP + Pyridoxine phosphate (R01909, EC 2.7.1.35). Catalysed by pyridoxine kinase: STH2862.
  Pyridoxamine => Pyridoxamine phosphate. ATP + Pyridoxamine <=> ADP + Pyridoxamine phosphate (R02493, EC 2.7.1.35). Catalysed by pyridoxine kinase: STH2862.
